EMBL GEMs Lentzea kentuckyensis NRRL B 24416: Glycolysis / Gluconeogenesis
Organism: Lentzea kentuckyensis NRRL B 24416
21 reactions and 34 genes.
The model file names no subsystems; reactions are grouped by the subsystem or pathway that their identifiers have in BiGG, VMH, KEGG or MetaCyc, so a group may be only a fragment of its pathway.

- Ethanol + Nicotinamide adenine dinucleotide phosphate ⇌ Acetaldehyde + H+ + Nicotinamide adenine dinucleotide phosphate - reduced in the cytosol. Alcohol dehydrogenase (ethanol, NADP) (EC 1.1.1.1, 1.1.1.184, 1.1.1.2), encoded by WP_086662177.1 or WP_086663520.1.
- D-Fructose 1,6-bisphosphate ⇌ Dihydroxyacetone phosphate + Glyceraldehyde 3-phosphate in the cytosol. Fructose-bisphosphate aldolase (EC 4.1.2.13), encoded by WP_086661324.1.
- Dihydroxyacetone phosphate ⇌ Glyceraldehyde 3-phosphate in the cytosol. Triose-phosphate isomerase (EC 5.3.1.1), encoded by WP_086667354.1.
- Glyceraldehyde 3-phosphate + Nicotinamide adenine dinucleotide + Phosphate ⇌ 3-Phospho-D-glyceroyl phosphate + H+ + Nicotinamide adenine dinucleotide - reduced in the cytosol. Glyceraldehyde-3-phosphate dehydrogenase (EC 1.2.1.59), encoded by WP_086664201.1 or WP_086667356.1.
- 3-Phospho-D-glyceroyl phosphate + H+ + Nicotinamide adenine dinucleotide phosphate - reduced → Glyceraldehyde 3-phosphate + Nicotinamide adenine dinucleotide phosphate + Phosphate in the cytosol. Glyceraldehyde-3-phosphate dehydrogenase (NAD(P)+) (phosphorylating) (EC 1.2.1.59), encoded by WP_086664201.1.
- 3-Phospho-D-glycerate + ATP ⇌ 3-Phospho-D-glyceroyl phosphate + ADP in the cytosol. Phosphoglycerate kinase (EC 2.7.2.3), encoded by WP_086667355.1.
- D-Fructose 1,6-bisphosphate + H2O → D-Fructose 6-phosphate + Phosphate in the cytosol. Fructose-bisphosphatase (EC 3.1.3.11), encoded by WP_086662807.1 or WP_086666661.1.
- Beta D glucose 6 phosphate ⇌ D-Fructose 6-phosphate in the cytosol. Glucose 6 phosphate isomerase (EC 5.3.1.9), encoded by WP_086667337.1.
- D-Glucose 6-phosphate ⇌ D-Fructose 6-phosphate in the cytosol. Glucose-6-phosphate isomerase (EC 5.3.1.9), encoded by WP_086667337.1.
- Nicotinamide adenine dinucleotide + Dihydrolipolprotein → H+ + Nicotinamide adenine dinucleotide - reduced + Lipoylprotein in the cytosol. Glycine-cleavage complex (EC 1.8.1.4), encoded by WP_086660915.1 and WP_086665838.1.
- ATP + D-Glucose → ADP + D-Glucose 6-phosphate + H+ in the cytosol. Hexokinase (D-glucose:ATP) (EC 2.7.1.2), encoded by WP_086661330.1 or WP_086661416.1 or WP_086663482.1 or WP_086667154.1 or WP_086669134.1.
- GTP + Oxaloacetate → CO2 + GDP + Phosphoenolpyruvate in the cytosol. PEPCK re (EC 4.1.1.32), encoded by WP_086661421.1.
- ADP + H+ + Phosphoenolpyruvate → ATP + Pyruvate in the cytosol. Pyruvate kinase (EC 2.7.1.40), encoded by WP_086665222.1 or WP_086666722.1.
- Coenzyme A + Nicotinamide adenine dinucleotide + Pyruvate → Acetyl-CoA + CO2 + Nicotinamide adenine dinucleotide - reduced in the cytosol. Pyruvate dehydrogenase (EC 2.3.1.12), encoded by WP_086664625.1 and WP_086665232.1 and WP_086665816.1.
- ATP + H2O + Pyruvate → AMP + 2 H+ + Phosphoenolpyruvate + Phosphate in the cytosol. Phosphoenolpyruvate synthase (EC 2.7.9.2), encoded by WP_086664200.1 or WP_086666461.1.
- D-Glycerate 2-phosphate ⇌ 3-Phospho-D-glycerate in the cytosol. Phosphoglycerate mutase (EC 5.4.2.12), encoded by WP_045309658.1 or WP_086661098.1 or WP_086665569.1 or WP_086666885.1 or WP_086667955.1.
- Glycogen → Branching glycogen in the cytosol. 1,4-alpha-glucan branching enzyme (glycogen -> bglycogen) (EC 2.4.1.18), encoded by WP_086663759.1.
- Branching glycogen → Glycogen in the cytosol. Glycogen debranching enzyme (bglycogen -> glycogen) (EC 2.4.1.18), encoded by WP_086660641.1 or WP_086668714.1.
- Glycogen + Phosphate → D-Glucose 1-phosphate in the cytosol. Glycogen phosphorylase, encoded by WP_086663759.1.
- ATP + D-Glucose 1-phosphate + H+ → ADPglucose + Diphosphate in the cytosol. Glucose-1-phosphate adenylyltransferase (EC 2.7.7.27), encoded by WP_086662741.1.
- ADPglucose → ADP + Glycogen + H+ in the cytosol. Glycogen synthase (ADPGlc) (EC 2.4.1.21), no gene assigned.